# Nucleotide excision repair - Sphingobium sp. TKS
KEGG pathway spht03420
Organism: Sphingobium sp. TKS (Prokaryotes > Bacteria > Alphaproteobacteria > Sphingobium)
The steps and any description are KEGG's general ones. This genome's genes are matched to them by orthology.
Class: Genetic Information Processing > Replication and repair

Nucleotide excision repair (NER) is a mechanism to recognize and repair bulky DNA damage caused by compounds, environmental carcinogens, and exposure to UV-light. In humans hereditary defects in the NER pathway are linked to at least three diseases: xeroderma pigmentosum (XP), Cockayne syndrome (CS), and trichothiodystrophy (TTD). The repair of damaged DNA involves at least 30 polypeptides within two different sub-pathways of NER known as transcription-coupled repair (TCR-NER) and global genome repair (GGR-NER). TCR refers to the expedited repair of lesions located in the actively transcribed strand of genes by RNA polymerase II (RNAP II). In GGR-NER the first step of damage recognition involves XPC-hHR23B complex together with XPE complex (in prokaryotes, uvrAB complex). The following steps of GGR-NER and TCR-NER are similar.

## Genes
  K426_11800: transcription-repair coupling factor [K03723; EC 5.6.2.4]
  uvrA (K426_07360): excinuclease ABC subunit A [K03701]
  K426_18235: excinuclease ABC subunit B [K03702]
  uvrC (K426_09295): excinuclease ABC subunit C [K03703]
  K426_03800: ATP-dependent DNA helicase Rep [K03657; EC 5.6.2.4]
  K426_13145: UvrD/REP helicase [K03657; EC 5.6.2.4]
  K426_27555: hypothetical protein [K03657; EC 5.6.2.4]
  K426_06625: DNA polymerase I [K02335; EC 2.7.7.7]
  K426_15660: NAD-dependent DNA ligase [K01972; EC 6.5.1.2]
